# Citrate cycle (TCA cycle) - Formosa sediminum
KEGG pathway fop00020
Organism: Formosa sediminum (Prokaryotes > Bacteria > Bacteroidota > Formosa)
Genes are placed on KEGG's reference pathway by orthology. The organism may not use every step.
Class: Metabolism > Carbohydrate metabolism

The citrate cycle (TCA cycle, Krebs cycle) is an important aerobic pathway for the final steps of the oxidation of carbohydrates and fatty acids. The cycle starts with acetyl-CoA, the activated form of acetate, derived from glycolysis and pyruvate oxidation for carbohydrates and from beta oxidation of fatty acids. The two-carbon acetyl group in acetyl-CoA is transferred to the four-carbon compound of oxaloacetate to form the six-carbon compound of citrate. In a series of reactions two carbons in citrate are oxidized to CO2 and the reaction pathway supplies NADH for use in the oxidative phosphorylation and other metabolic processes. The pathway also supplies important precursor metabolites including 2-oxoglutarate. At the end of the cycle the remaining four-carbon part is transformed back to oxaloacetate. According to the genome sequence data, many organisms seem to lack genes for the full cycle, but contain genes for specific segments.

## Citrate cycle (TCA cycle, Krebs cycle) (module M00009, complete in this genome)
1. Acetyl-CoA + Oxaloacetate <=> Citrate. Citrate + CoA <=> Acetyl-CoA + H2O + Oxaloacetate (R00351, EC 2.3.3.1). Catalysed by citrate synthase: FNB79_07475.
2. Citrate <=> Isocitrate. Citrate <=> cis-Aconitate + H2O (R01325, EC 4.2.1.3). Catalysed by aconitate hydratase: FNB79_09230; aconitate hydratase 2 / 2-methylisocitrate dehydratase: FNB79_09225. Then: Isocitrate <=> cis-Aconitate + H2O (R01900, EC 4.2.1.3). Catalysed by aconitate hydratase: FNB79_09230; aconitate hydratase 2 / 2-methylisocitrate dehydratase: FNB79_09225. Alternatively: Citrate <=> Isocitrate (R01324, EC 4.2.1.3). Catalysed by aconitate hydratase: FNB79_09230; aconitate hydratase 2 / 2-methylisocitrate dehydratase: FNB79_09225.
3. Isocitrate => 2-Oxoglutarate. Isocitrate + NADP+ <=> Oxalosuccinate + NADPH + H+ (R01899, EC 1.1.1.42). Catalysed by isocitrate dehydrogenase: FNB79_00060. Then: Oxalosuccinate <=> 2-Oxoglutarate + CO2 (R00268, EC 1.1.1.42). Catalysed by isocitrate dehydrogenase: FNB79_00060. Alternatively: Isocitrate + NADP+ <=> 2-Oxoglutarate + CO2 + NADPH + H+ (R00267, EC 1.1.1.42). Catalysed by isocitrate dehydrogenase: FNB79_00060.
4. 2-Oxoglutarate + Enzyme N6-(lipoyl)lysine => [Dihydrolipoyllysine-residue succinyltransferase] S-succinyldihydrolipoyllysine. 2-Oxoglutarate + Thiamin diphosphate <=> 3-Carboxy-1-hydroxypropyl-ThPP + CO2 (R00621, EC 1.2.4.2). Catalysed by 2-oxoglutarate dehydrogenase E1 component: FNB79_03090. Then: 3-Carboxy-1-hydroxypropyl-ThPP + Enzyme N6-(lipoyl)lysine <=> [Dihydrolipoyllysine-residue succinyltransferase] S-succinyldihydrolipoyllysine + Thiamin diphosphate (R03316, EC 1.2.4.2). Catalysed by 2-oxoglutarate dehydrogenase E1 component: FNB79_03090. Alternatively: 2-Oxoglutarate + Enzyme N6-(lipoyl)lysine <=> [Dihydrolipoyllysine-residue succinyltransferase] S-succinyldihydrolipoyllysine + CO2 (R01700, EC 1.2.4.2). Catalysed by 2-oxoglutarate dehydrogenase E1 component: FNB79_03090.
5. [Dihydrolipoyllysine-residue succinyltransferase] S-succinyldihydrolipoyllysine <=> Succinyl-CoA + Enzyme N6-(dihydrolipoyl)lysine. Succinyl-CoA + Enzyme N6-(dihydrolipoyl)lysine <=> CoA + [Dihydrolipoyllysine-residue succinyltransferase] S-succinyldihydrolipoyllysine (R02570, EC 2.3.1.61). Catalysed by 2-oxoglutarate dehydrogenase E2 component (dihydrolipoamide succinyltransferase): odhB (FNB79_03085), FNB79_08835.
6. Enzyme N6-(dihydrolipoyl)lysine <=> Enzyme N6-(lipoyl)lysine. Enzyme N6-(dihydrolipoyl)lysine + NAD+ <=> Enzyme N6-(lipoyl)lysine + NADH + H+ (R07618, EC 1.8.1.4). Catalysed by dihydrolipoyl dehydrogenase: lpdA (FNB79_08380), lpdA (FNB79_12750).
7. Succinyl-CoA <=> Succinate. ATP + Succinate + CoA <=> ADP + Orthophosphate + Succinyl-CoA (R00405, EC 6.2.1.5). Catalysed by succinyl-CoA synthetase alpha subunit: sucD (FNB79_13840); succinyl-CoA synthetase beta subunit: sucC (FNB79_08075).
8. Succinate <=> Fumarate. Quinone + Succinate <=> Hydroquinone + Fumarate (R02164, EC 1.3.5.1). Catalysed by succinate dehydrogenase flavoprotein subunit: FNB79_05460; succinate dehydrogenase iron-sulfur subunit: FNB79_05465; succinate dehydrogenase cytochrome b subunit: FNB79_05455.
9. Fumarate <=> (S)-Malate. (S)-Malate <=> Fumarate + H2O (R01082, EC 4.2.1.2). Catalysed by fumarate hydratase, class II: fumC (FNB79_14125).
10. (S)-Malate <=> Oxaloacetate. (S)-Malate + NAD+ <=> Oxaloacetate + NADH + H+ (R00342, EC 1.1.1.37). Catalysed by malate dehydrogenase: mdh (FNB79_07705).

## Pyruvate oxidation, pyruvate => acetyl-CoA (module M00307, complete in this genome)
1. Pyruvate + Thiamin diphosphate => 2-(alpha-Hydroxyethyl)thiamine diphosphate. Pyruvate + Thiamin diphosphate <=> 2-(alpha-Hydroxyethyl)thiamine diphosphate + CO2 (R00014, EC 1.2.4.1). Catalysed by pyruvate dehydrogenase E1 component subunit alpha: pdhA (FNB79_01395); pyruvate dehydrogenase E1 component subunit beta: FNB79_02440.
2. 2-(alpha-Hydroxyethyl)thiamine diphosphate + Enzyme N6-(lipoyl)lysine <=> [Dihydrolipoyllysine-residue acetyltransferase] S-acetyldihydrolipoyllysine + Thiamin diphosphate (R03270, EC 1.2.4.1). Catalysed by pyruvate dehydrogenase E1 component subunit alpha: pdhA; pyruvate dehydrogenase E1 component subunit beta: FNB79_02440.
3. [Dihydrolipoyllysine-residue acetyltransferase] S-acetyldihydrolipoyllysine <=> Acetyl-CoA + Enzyme N6-(dihydrolipoyl)lysine. Acetyl-CoA + Enzyme N6-(dihydrolipoyl)lysine <=> CoA + [Dihydrolipoyllysine-residue acetyltransferase] S-acetyldihydrolipoyllysine (R02569, EC 2.3.1.12). Catalysed by pyruvate dehydrogenase E2 component (dihydrolipoyllysine-residue acetyltransferase): FNB79_01390.
- Alternative to steps 1-3: Pyruvate => Acetyl-CoA. Pyruvate + CoA + NAD+ <=> Acetyl-CoA + CO2 + NADH + H+ (R00209, EC 1.2.1.104). Catalysed by pyruvate dehydrogenase E1 component subunit alpha: pdhA; pyruvate dehydrogenase E1 component subunit beta: FNB79_02440; dihydrolipoyl dehydrogenase: lpdA; pyruvate dehydrogenase E2 component (dihydrolipoyllysine-residue acetyltransferase): FNB79_01390.
4. Enzyme N6-(dihydrolipoyl)lysine <=> Enzyme N6-(lipoyl)lysine. Reaction R07618 (lpdA), as in step 6 of module M00009.

## Further reactions
- Oxaloacetate => Phosphoenolpyruvate. ATP + Oxaloacetate <=> ADP + Phosphoenolpyruvate + CO2 (R00341, EC 4.1.1.49). Catalysed by phosphoenolpyruvate carboxykinase (ATP): pckA (FNB79_05805).

## Compounds on the reference map, across all species
Pyruvate; Acetyl-CoA; 2-Oxoglutarate; Oxaloacetate; Succinate; Thiamin diphosphate; Phosphoenolpyruvate; Succinyl-CoA; Fumarate; (S)-Malate; Citrate; Isocitrate; cis-Aconitate; 2-(alpha-Hydroxyethyl)thiamine diphosphate; Oxalosuccinate; 3-Carboxy-1-hydroxypropyl-ThPP; Enzyme N6-(lipoyl)lysine; Enzyme N6-(dihydrolipoyl)lysine; [Dihydrolipoyllysine-residue succinyltransferase] S-succinyldihydrolipoyllysine; [Dihydrolipoyllysine-residue acetyltransferase] S-acetyldihydrolipoyllysine

## Modules complete in this genome
- Citrate cycle, first carbon oxidation, oxaloacetate => 2-oxoglutarate (M00010)
- Citrate cycle, second carbon oxidation, 2-oxoglutarate => oxaloacetate (M00011)
- Gluconeogenesis, oxaloacetate => fructose-6P (M00003)
- Citrate cycle (TCA cycle, Krebs cycle) (M00009)
- Pyruvate oxidation, pyruvate => acetyl-CoA (M00307)

## Related pathways
- Glycolysis / Gluconeogenesis; Ascorbate and aldarate metabolism; Fatty acid biosynthesis; Fatty acid degradation; Oxidative phosphorylation; Arginine biosynthesis; Alanine, aspartate and glutamate metabolism; Valine, leucine and isoleucine degradation; Tyrosine metabolism; D-Amino acid metabolism; Glyoxylate and dicarboxylate metabolism
